# Cell division > cell cycle organisation > cell cycle control > CYCLIN-dependent protein kinase complex > catalytic component CDKF

Organism: Beta vulgaris subsp. vulgaris
Source: MapMan bin assignment (MapMan store resource 534)

Genes assigned to this bin (1):
- bv8_196820_shcg

Identifier: 13.2.1.2.6
Parent bin: Cell division > cell cycle organisation > cell cycle control > CYCLIN-dependent protein kinase complex
